Organism: Halanaerobium kushneri. Proteins placed by automatic annotation (unreviewed entries).

Sub-pathway: L-homoserine from L-aspartate
Step 1 of 3: aspartate kinase (EC 2.7.2.4). Genes: SAMN05421834_101229 (A0A1N6PW34)
  L-aspartate + ATP = 4-phospho-L-aspartate + ADP [RHEA:23776]
Step 2 of 3: aspartate-semialdehyde dehydrogenase (EC 1.2.1.11). Genes: asd (SAMN05421834_101212, A0A1N6PU47)
  L-aspartate 4-semialdehyde + phosphate + NADP(+) = 4-phospho-L-aspartate + NADPH + H(+) [RHEA:24284]
Step 3 of 3: homoserine dehydrogenase (EC 1.1.1.3). Genes: SAMN05421834_10121 (A0A1N6PB22), SAMN05421834_101230 (A0A1N6PW15)
  L-homoserine + NADP(+) = L-aspartate 4-semialdehyde + NADPH + H(+) [RHEA:15761]

Sub-pathway: L-methionine from L-homocysteine (MetH route)
Step 1 of 1: methionine synthase (EC 2.1.1.13). Genes: SAMN05421834_10771 (A0A1N6UZN2)
  (6S)-5-methyl-5,6,7,8-tetrahydrofolate + L-homocysteine = (6S)-5,6,7,8-tetrahydrofolate + L-methionine [RHEA:11172]

Sub-pathway: O-acetyl-L-homoserine from L-homoserine
Step 1 of 1: homoserine O-acetyltransferase (EC 2.3.1.31). Genes: metAA (SAMN05421834_10231, A0A1N6QQ19)
  L-homoserine + acetyl-CoA = O-acetyl-L-homoserine + CoA [RHEA:13701]

Pathway: L-methionine biosynthesis via de novo pathway (amino-acid biosynthesis) in Halanaerobium kushneri.
